Glycolysis in Crossiella cryophila

Class: Carbohydrate degradation. Proteins placed by automatic annotation (unreviewed entries).

Sub-pathway: D-glyceraldehyde 3-phosphate and glycerone phosphate from D-glucose
Step 2 of 4: glucose-6-phosphate isomerase (EC 5.3.1.9). Genes: pgi (HNR67_003828, A0A7W7CAR6)
  alpha-D-glucose 6-phosphate = beta-D-fructose 6-phosphate [RHEA:11816]
Step 3 of 4: diphosphate--fructose-6-phosphate 1-phosphotransferase (EC 2.7.1.90). Genes: pfp (HNR67_002816, A0A7W7CBA1)
  beta-D-fructose 6-phosphate + diphosphate = beta-D-fructose 1,6-bisphosphate + phosphate + H(+) [RHEA:13613]
Step 4 of 4: fructose-bisphosphate aldolase (EC 4.1.2.13). Genes: HNR67_000924 (A0A7W7C7G1)
  beta-D-fructose 1,6-bisphosphate = D-glyceraldehyde 3-phosphate + dihydroxyacetone phosphate [RHEA:14729]

Sub-pathway: D-glyceraldehyde 3-phosphate from glycerone phosphate
Step 1 of 1: triose-phosphate isomerase (EC 5.3.1.1). Genes: tpiA (HNR67_003803, A0A7W7CAV2)
  D-glyceraldehyde 3-phosphate = dihydroxyacetone phosphate [RHEA:18585]

Sub-pathway: pyruvate from D-glyceraldehyde 3-phosphate
Step 2 of 5: phosphoglycerate kinase (EC 2.7.2.3). Genes: pgk (HNR67_003802, A0A7W7CAQ7)
  (2R)-3-phosphoglycerate + ATP = (2R)-3-phospho-glyceroyl phosphate + ADP [RHEA:14801]
Step 3 of 5: phosphoglycerate mutase (2,3-diphosphoglycerate-dependent) (EC 5.4.2.11); phosphoglycerate mutase (2,3-diphosphoglycerate-independent) (EC 5.4.2.12). Genes: gpmA (HNR67_000628, A0A7W7FR42)
  (2R)-2-phosphoglycerate = (2R)-3-phosphoglycerate [RHEA:15901]
Step 4 of 5: phosphopyruvate hydratase (EC 4.2.1.11). Genes: eno (HNR67_000283, A0A7W7FQT7)
  (2R)-2-phosphoglycerate = phosphoenolpyruvate + H2O [RHEA:10164]
Step 5 of 5: pyruvate kinase (EC 2.7.1.40). Genes: HNR67_007792 (A0A7W7CI73)
  pyruvate + ATP = phosphoenolpyruvate + ADP + H(+) [RHEA:18157]
